Organism: Flavobacterium restrictum. Proteins placed by automatic annotation (unreviewed entries).

Sub-pathway: L-glutamate 5-semialdehyde from L-glutamate
Step 1 of 2: glutamate 5-kinase (EC 2.7.2.11). Genes: proB (FNW21_11385, A0A553DZZ0)
  L-glutamate + ATP = L-glutamyl 5-phosphate + ADP [RHEA:14877]
Step 2 of 2: glutamate-5-semialdehyde dehydrogenase (EC 1.2.1.41). Genes: proA (FNW21_11390, A0A553E0A1)
  L-glutamate 5-semialdehyde + phosphate + NADP(+) = L-glutamyl 5-phosphate + NADPH + H(+) [RHEA:19541]

Sub-pathway: L-proline from L-glutamate 5-semialdehyde
Step 1 of 1: pyrroline-5-carboxylate reductase (EC 1.5.1.2). Genes: proC (FNW21_15090, A0A553DRH6)
  L-proline + NADP(+) = (S)-1-pyrroline-5-carboxylate + NADPH + 2 H(+) [RHEA:14109]
  L-proline + NAD(+) = (S)-1-pyrroline-5-carboxylate + NADH + 2 H(+) [RHEA:14105]

Not placed at a step:
Other members. Genes: rocD (FNW21_00310, A0A553ECN0)

Pathway: L-proline biosynthesis (amino-acid biosynthesis) in Flavobacterium restrictum.
